One subsystem of EMBL GEMs Aestuariivita boseongensis BS B2, a genome-scale metabolic model of Aestuariivita boseongensis BS B2: 5 reactions and 3 genes.
The model file names no subsystems; reactions are grouped by the subsystem or pathway that their identifiers have in BiGG, VMH, KEGG or MetaCyc, so a group may be only a fragment of its pathway.

1. Nicotinate-mononucleotide adenylyltransferase, EC 6.3.5.1
   ATP + Deamino-NAD+ + L-Glutamine + H2O → AMP + L-Glutamate + H+ + NAD+ + Diphosphate  (cytosol)
   Genes: WP_050929078.1

2. Nicotinamide ribonucleotide phosphohydrolase, EC 3.1.3.5
   H2O + NMN → Phosphate + N Ribosylnicotinamide C11H15N2O5  (cytosol)
   Genes: WP_050927545.1

3. Purine nucleoside phosphorylase, EC 2.4.2.1
   Phosphate + N Ribosylnicotinamide C11H15N2O5 ⇌ H+ + Nicotinamide + Alpha-D-Ribose 1-phosphate  (cytosol)
   Genes: WP_050929126.1

4. Nucleotide phosphatase, EC 2.4.2.1
   H+ + Nicotinate + Alpha-D-Ribose 1-phosphate → Phosphate + Nicotinate D-ribonucleoside  (cytosol)

5. Nicotinate D-ribonucleotide synthase (ATP), EC 2.7.1.173
   ATP + Nicotinate D-ribonucleoside → ADP + H+ + Nicotinate D-ribonucleotide  (cytosol)
   Genes: WP_050927545.1

Genes: WP_050929078.1, WP_050927545.1, WP_050929126.1

Subsystem: NAD Metabolism